Clusters of the STRING functional association network
Organism: Lactuca sativa
Each line gives the genes, then the name.

LSAT_9X60961, LSAT_4X168621, LSAT_5X150340, LSAT_2X12361, LSAT_3X130700, LSAT_8X110900, LSAT_9X58341, LSAT_6X81281, LSAT_6X113721, LSAT_7X8300, LSAT_8X146800, LSAT_5X25561, LSAT_0X5521, LSAT_2X50080, LSAT_4X10781, LSAT_8X33960, LSAT_5X173201, LSAT_9X47881 -> Mixed, incl. Myb family transcription factor MPH1/MOF1, and Transcription factor LUX/BOA-like
LSAT_9X60961, LSAT_4X168621, LSAT_2X12361, LSAT_3X130700, LSAT_8X110900, LSAT_9X58341, LSAT_6X113721, LSAT_7X8300, LSAT_8X146800, LSAT_0X5521, LSAT_8X33960, LSAT_5X173201, LSAT_9X47881 -> Mixed, incl. Myb family transcription factor MPH1/MOF1, and Transcription factor LUX/BOA-like
LSAT_9X60961, LSAT_3X130700, LSAT_9X58341, LSAT_6X113721, LSAT_8X146800, LSAT_8X33960, LSAT_9X47881 -> Mixed, incl. Myb family transcription factor MPH1/MOF1, and Integument development
LSAT_5X150340, LSAT_6X81281, LSAT_5X25561, LSAT_2X50080, LSAT_4X10781 -> Mixed, incl. GCK domain, and Transcription repressor KANADI
LSAT_5X164281, LSAT_9X61420, LSAT_4X20080, LSAT_4X65140, LSAT_2X63101, LSAT_9X49721, LSAT_2X73400, LSAT_5X19641, LSAT_5X101740, LSAT_6X52880, LSAT_9X54521, LSAT_4X70901, LSAT_4X70820, LSAT_2X52761, LSAT_7X106661 -> RWP-RK domain, and PHR1-like
LSAT_5X164281, LSAT_9X61420, LSAT_4X20080, LSAT_5X19641, LSAT_5X101740, LSAT_4X70901, LSAT_4X70820 -> Mixed, incl. Protein NLP, PB1 domain, and OST-HTH associated domain
LSAT_4X65140, LSAT_2X63101, LSAT_9X49721, LSAT_9X54521, LSAT_2X52761 -> Transcription factor RKD-like, and Conserved hypothetical protein CHP01589, plant
LSAT_8X36981, LSAT_7X1760, LSAT_4X86881, LSAT_3X51361, LSAT_4X1201, LSAT_4X127960, LSAT_8X68740, LSAT_6X220, LSAT_3X11440, LSAT_9X60201, LSAT_7X111140, LSAT_7X60801, LSAT_4X138020, LSAT_7X49760, LSAT_9X9681, LSAT_7X25760, LSAT_2X7740, LSAT_8X63280, LSAT_0X3061, LSAT_9X79200, LSAT_1X22221, LSAT_1X5340, LSAT_5X54081, LSAT_9X39381, LSAT_9X39460, LSAT_9X42560, LSAT_3X78600, LSAT_3X31320, LSAT_6X12161, LSAT_3X21780, LSAT_3X25221, LSAT_4X11720, LSAT_9X74901, LSAT_7X55280, LSAT_8X147781, LSAT_8X91621, LSAT_3X98441, LSAT_4X164440, LSAT_5X62060, LSAT_4X161160, LSAT_7X78660, LSAT_7X78621, LSAT_2X133080, LSAT_6X89121, LSAT_1X80260, LSAT_3X20761, LSAT_9X36381, LSAT_9X38680, LSAT_9X38660, LSAT_4X169921, LSAT_4X50700, LSAT_2X126920, LSAT_2X126880, LSAT_4X10320, LSAT_8X6060, LSAT_7X101941, LSAT_8X51000 -> WRKY domain, and Major pollen allergen Lol pI
LSAT_8X36981, LSAT_4X86881, LSAT_3X51361, LSAT_4X1201, LSAT_4X127960, LSAT_8X68740, LSAT_6X220, LSAT_3X11440, LSAT_9X60201, LSAT_7X111140, LSAT_7X60801, LSAT_7X49760, LSAT_9X9681, LSAT_7X25760, LSAT_2X7740, LSAT_8X63280, LSAT_0X3061, LSAT_9X79200, LSAT_1X22221, LSAT_1X5340, LSAT_5X54081, LSAT_9X39381, LSAT_9X39460, LSAT_9X42560, LSAT_3X78600, LSAT_3X31320, LSAT_6X12161, LSAT_3X21780, LSAT_3X25221, LSAT_4X11720, LSAT_9X74901, LSAT_7X55280, LSAT_8X147781, LSAT_3X98441, LSAT_4X164440, LSAT_5X62060, LSAT_4X161160, LSAT_7X78660, LSAT_7X78621, LSAT_2X133080, LSAT_6X89121, LSAT_1X80260, LSAT_9X36381, LSAT_9X38680, LSAT_9X38660, LSAT_4X169921, LSAT_4X50700, LSAT_2X126920, LSAT_2X126880, LSAT_4X10320, LSAT_8X51000 -> WRKY domain, and Major pollen allergen Lol pI
LSAT_8X36981, LSAT_4X86881, LSAT_3X51361, LSAT_4X1201, LSAT_8X68740, LSAT_6X220, LSAT_3X11440, LSAT_9X60201, LSAT_7X111140, LSAT_7X60801, LSAT_7X49760, LSAT_9X9681, LSAT_7X25760, LSAT_2X7740, LSAT_8X63280, LSAT_0X3061, LSAT_9X79200, LSAT_1X5340, LSAT_5X54081, LSAT_9X39381, LSAT_9X39460, LSAT_9X42560, LSAT_3X31320, LSAT_6X12161, LSAT_3X21780, LSAT_3X25221, LSAT_4X11720, LSAT_7X55280, LSAT_8X147781, LSAT_3X98441, LSAT_5X62060, LSAT_4X161160, LSAT_7X78660, LSAT_7X78621, LSAT_2X133080, LSAT_1X80260, LSAT_9X36381, LSAT_9X38680, LSAT_9X38660, LSAT_4X169921, LSAT_4X50700, LSAT_2X126920, LSAT_2X126880 -> WRKY domain, and Major pollen allergen Lol pI
LSAT_8X36981, LSAT_4X86881, LSAT_3X51361, LSAT_8X68740, LSAT_6X220, LSAT_3X11440, LSAT_9X60201, LSAT_7X111140, LSAT_7X60801, LSAT_7X49760, LSAT_7X25760, LSAT_9X79200, LSAT_1X5340, LSAT_5X54081, LSAT_9X39381, LSAT_9X39460, LSAT_6X12161, LSAT_3X21780, LSAT_3X25221, LSAT_4X11720, LSAT_7X55280, LSAT_3X98441, LSAT_5X62060, LSAT_7X78660, LSAT_7X78621, LSAT_2X133080, LSAT_1X80260, LSAT_9X36381, LSAT_9X38680, LSAT_9X38660, LSAT_4X169921, LSAT_2X126920, LSAT_2X126880 -> WRKY domain, and Major pollen allergen Lol pI
LSAT_4X86881, LSAT_3X51361, LSAT_6X220, LSAT_9X60201, LSAT_7X60801, LSAT_7X25760, LSAT_1X5340, LSAT_9X39381, LSAT_9X39460, LSAT_6X12161, LSAT_3X21780, LSAT_3X25221, LSAT_4X11720, LSAT_7X55280, LSAT_5X62060, LSAT_1X80260, LSAT_9X38680, LSAT_9X38660, LSAT_2X126920, LSAT_2X126880 -> WRKY domain
LSAT_4X86881, LSAT_6X220, LSAT_9X60201, LSAT_7X60801, LSAT_7X25760, LSAT_9X39381, LSAT_6X12161, LSAT_3X21780, LSAT_3X25221, LSAT_7X55280, LSAT_1X80260, LSAT_9X38680, LSAT_2X126920, LSAT_2X126880 -> WRKY domain
LSAT_4X86881, LSAT_9X60201, LSAT_7X60801, LSAT_9X39381, LSAT_3X21780, LSAT_3X25221, LSAT_9X38680, LSAT_2X126920 -> Response to chitin, and Regulation of stomatal closure
LSAT_6X220, LSAT_7X25760, LSAT_6X12161, LSAT_1X80260, LSAT_2X126880 -> Defense response to nematode, and WRKY domain
LSAT_8X36981, LSAT_8X68740, LSAT_3X11440, LSAT_7X111140, LSAT_7X49760, LSAT_9X79200, LSAT_5X54081, LSAT_3X98441, LSAT_7X78660, LSAT_7X78621, LSAT_2X133080, LSAT_9X36381, LSAT_4X169921 -> Mixed, incl. Major pollen allergen Lol pI, and Domain in transcription factors and synapse-associated proteins
LSAT_7X111140, LSAT_7X49760, LSAT_9X79200, LSAT_7X78660, LSAT_7X78621, LSAT_9X36381 -> Mixed, incl. Major pollen allergen Lol pI, and Cellular heat acclimation
LSAT_9X9681, LSAT_2X7740, LSAT_8X63280, LSAT_9X42560, LSAT_3X31320, LSAT_4X50700 -> Plant zinc cluster domain, and WRKY domain
LSAT_4X127960, LSAT_1X22221, LSAT_3X78600, LSAT_6X89121, LSAT_4X10320, LSAT_8X51000 -> Mixed, incl. Plant zinc cluster domain, and G-box binding protein MFMR
LSAT_9X61481, LSAT_5X175101, LSAT_8X115661, LSAT_5X160641, LSAT_5X24260, LSAT_3X33301, LSAT_3X107861, LSAT_3X115420, LSAT_4X92141, LSAT_5X36241, LSAT_6X96941, LSAT_2X32160, LSAT_1X77700, LSAT_6X95640, LSAT_1X39161, LSAT_8X34020, LSAT_1X8840 -> Eukaryotic translation initiation factor 2B complex, and Eukaryotic translation initiation factor 2 complex
LSAT_6X33521, LSAT_4X2361, LSAT_5X124140, LSAT_4X85040, LSAT_7X15520, LSAT_1X123221, LSAT_6X4901, LSAT_7X92541, LSAT_5X122901, LSAT_5X24600, LSAT_5X9001, LSAT_9X106981 -> Mixed, incl. POX domain, and Response regulator B-type, plant
LSAT_6X33521, LSAT_4X2361, LSAT_6X4901, LSAT_7X92541, LSAT_9X106981 -> POX domain, and Response regulator B-type, plant
LSAT_5X124140, LSAT_4X85040, LSAT_7X15520, LSAT_5X122901, LSAT_5X24600, LSAT_5X9001 -> Domain in transcription factors and synapse-associated proteins, and WRKY domain
LSAT_5X175101, LSAT_8X115661, LSAT_5X24260, LSAT_5X36241, LSAT_6X96941, LSAT_2X32160, LSAT_1X77700, LSAT_6X95640, LSAT_1X39161, LSAT_8X34020 -> Recycling of eIF2:GDP
LSAT_5X18720, LSAT_8X40841, LSAT_8X67941, LSAT_4X69040, LSAT_2X76460 -> Mixed, incl. MYB-like transcription factor EOBI/EOBII-like, plant, and Terpene cyclase-like 1, C-terminal domain
LSAT_5X176421, LSAT_7X16021, LSAT_2X34501, LSAT_4X2160, LSAT_5X156980, LSAT_8X109221, LSAT_5X67041, LSAT_4X160241, LSAT_4X160361, LSAT_4X160141, LSAT_9X26201, LSAT_5X77001, LSAT_9X14580, LSAT_9X40280, LSAT_8X103681, LSAT_5X170600, LSAT_2X108880, LSAT_4X12300, LSAT_4X30161, LSAT_3X31781, LSAT_8X40921, LSAT_6X104380, LSAT_6X111360, LSAT_1X78600, LSAT_4X53920, LSAT_5X173860, LSAT_2X94721, LSAT_7X101401, LSAT_7X101361, LSAT_1X29780, LSAT_1X8801 -> Mixed, incl. VQ motif, and VQ motif-containing protein 29
LSAT_5X175101, LSAT_5X24260, LSAT_1X77700, LSAT_6X95640, LSAT_8X34020 -> Eukaryotic translation initiation factor 2 complex, and Eukaryotic translation initiation factor 2B complex
LSAT_5X156980, LSAT_8X109221, LSAT_5X67041, LSAT_4X160241, LSAT_4X160361, LSAT_4X160141, LSAT_9X26201, LSAT_4X12300, LSAT_4X30161, LSAT_8X40921, LSAT_6X104380, LSAT_6X111360, LSAT_4X53920, LSAT_7X101401, LSAT_7X101361, LSAT_1X29780 -> VQ motif
LSAT_8X109221, LSAT_5X67041, LSAT_9X26201, LSAT_4X30161, LSAT_8X40921, LSAT_6X104380, LSAT_6X111360, LSAT_4X53920, LSAT_7X101401, LSAT_7X101361, LSAT_1X29780 -> VQ
LSAT_8X109221, LSAT_4X30161, LSAT_8X40921, LSAT_6X104380, LSAT_1X29780 -> VQ
LSAT_5X176421, LSAT_7X16021, LSAT_2X34501, LSAT_4X2160, LSAT_5X77001, LSAT_9X14580, LSAT_9X40280, LSAT_8X103681, LSAT_5X170600, LSAT_2X108880, LSAT_3X31781, LSAT_1X78600, LSAT_5X173860, LSAT_2X94721, LSAT_1X8801 -> Mixed, incl. VQ motif-containing protein 8/17/18/20/21/25, and Mediator of RNA polymerase II transcription subunit 33A/B
LSAT_5X176421, LSAT_7X16021, LSAT_5X77001, LSAT_9X14580, LSAT_9X40280, LSAT_8X103681, LSAT_5X170600, LSAT_1X78600, LSAT_5X173860, LSAT_1X8801 -> Mixed, incl. VQ motif-containing protein 8/17/18/20/21/25, and Mediator of RNA polymerase II transcription subunit 33A/B
LSAT_9X14580, LSAT_9X40280, LSAT_8X103681, LSAT_5X173860, LSAT_1X8801 -> VQ motif-containing protein 8/17/18/20/21/25, and Cellular heat acclimation
LSAT_6X55141, LSAT_3X55960, LSAT_1X41861, LSAT_4X21621, LSAT_0X14541, LSAT_2X80160 -> Potential DNA-binding domain, and NuA4 histone acetyltransferase complex
LSAT_8X55141, LSAT_6X45261, LSAT_9X62400, LSAT_9X66461, LSAT_4X117001, LSAT_5X146000, LSAT_4X88281, LSAT_6X102081, LSAT_3X20180, LSAT_8X141581, LSAT_6X49820, LSAT_2X60681, LSAT_3X6081, LSAT_5X67100, LSAT_9X66001, LSAT_8X73881, LSAT_3X98860, LSAT_1X118900, LSAT_5X175620, LSAT_8X163340, LSAT_4X33560, LSAT_6X5060, LSAT_9X50120, LSAT_7X90381, LSAT_1X89820, LSAT_5X170140, LSAT_5X39020, LSAT_6X67920, LSAT_2X116501, LSAT_4X158461, LSAT_0X1880, LSAT_9X15841, LSAT_9X25261, LSAT_6X13201, LSAT_9X77540, LSAT_8X36201, LSAT_7X80061, LSAT_3X108261, LSAT_9X53460, LSAT_0X15880, LSAT_6X85341, LSAT_0X3940, LSAT_1X80061, LSAT_8X35700, LSAT_3X110561, LSAT_2X127600, LSAT_4X10341, LSAT_7X37880, LSAT_4X180241 -> Mostly uncharacterized, incl. Mitochondrial proton-transporting ATP synthase complex, coupling factor F(o), and G-box binding factor 1-like, bZIP domain, plant
LSAT_6X45261, LSAT_9X62400, LSAT_4X117001, LSAT_5X146000, LSAT_4X88281, LSAT_6X102081, LSAT_8X141581, LSAT_6X49820, LSAT_2X60681, LSAT_5X67100, LSAT_9X66001, LSAT_8X73881, LSAT_3X98860, LSAT_1X118900, LSAT_8X163340, LSAT_4X33560, LSAT_9X50120, LSAT_7X90381, LSAT_1X89820, LSAT_5X39020, LSAT_2X116501, LSAT_9X15841, LSAT_9X25261, LSAT_6X13201, LSAT_9X77540, LSAT_8X36201, LSAT_7X80061, LSAT_3X108261, LSAT_9X53460, LSAT_0X3940, LSAT_8X35700, LSAT_3X110561, LSAT_2X127600, LSAT_7X37880 -> Mixed, incl. Mitochondrial proton-transporting ATP synthase complex, coupling factor F(o), and CID8-like protein, RNA recognition motif 1
LSAT_6X45261, LSAT_4X117001, LSAT_5X146000, LSAT_6X102081, LSAT_6X49820, LSAT_2X60681, LSAT_5X67100, LSAT_9X66001, LSAT_8X73881, LSAT_1X118900, LSAT_8X163340, LSAT_9X50120, LSAT_1X89820, LSAT_5X39020, LSAT_2X116501, LSAT_9X15841, LSAT_9X25261, LSAT_6X13201, LSAT_8X36201, LSAT_7X80061, LSAT_3X108261, LSAT_9X53460, LSAT_0X3940, LSAT_8X35700, LSAT_3X110561, LSAT_2X127600, LSAT_7X37880 -> Mixed, incl. Mitochondrial proton-transporting ATP synthase complex, coupling factor F(o), and CID8-like protein, RNA recognition motif 1
LSAT_6X45261, LSAT_4X117001, LSAT_5X146000, LSAT_6X49820, LSAT_9X66001, LSAT_8X73881, LSAT_1X118900, LSAT_1X89820, LSAT_5X39020, LSAT_2X116501, LSAT_9X25261, LSAT_6X13201, LSAT_8X36201, LSAT_7X80061, LSAT_9X53460, LSAT_8X35700, LSAT_2X127600, LSAT_7X37880 -> Mixed, incl. Mitochondrial ATP synthase g subunit, and Telomere repeat-binding protein, plant
LSAT_6X45261, LSAT_5X146000, LSAT_6X49820, LSAT_9X66001, LSAT_8X73881, LSAT_1X118900, LSAT_2X116501, LSAT_6X13201, LSAT_7X80061, LSAT_7X37880 -> Mixed, incl. Mitochondrial ATP synthase g subunit, and Telomere repeat-binding protein, plant
LSAT_5X146000, LSAT_1X118900, LSAT_6X13201, LSAT_7X80061, LSAT_7X37880 -> Mitochondrial ATP synthase g subunit, and ATP synthase, F0 complex, subunit B/MI25
